# Glutathione metabolism - Candida dubliniensis
KEGG pathway cdu00480
Organism: Candida dubliniensis (Eukaryotes > Fungi > Ascomycetes > Pichiomycetes)
Derived from the reference map by orthology, which does not show that the pathway is active here.
Class: Metabolism > Metabolism of other amino acids

## Glutathione biosynthesis, glutamate => glutathione (module M00118, partly present)
(1) L-Glutamate => gamma-L-Glutamyl-L-cysteine. ATP + L-Glutamate + L-Cysteine <=> ADP + Orthophosphate + gamma-L-Glutamyl-L-cysteine (R00894, EC 6.3.2.2). Catalysed by glutamate---cysteine ligase catalytic subunit: CD36_07400.
(2) gamma-L-Glutamyl-L-cysteine => Glutathione. ATP + gamma-L-Glutamyl-L-cysteine + Glycine <=> ADP + Orthophosphate + Glutathione (R00497, EC 6.3.2.3). Catalysed by glutathione synthase: CD36_33970.

## Further reactions
- 5-Oxoproline => L-Glutamate. ATP + 5-Oxoproline + 2 H2O <=> ADP + Orthophosphate + L-Glutamate (R00251, EC 3.5.2.9). Catalysed by 5-oxoprolinase (ATP-hydrolysing): CD36_17760.
- NADPH + Glutathione disulfide => NADP+ + Glutathione. 2 Glutathione + NADP+ <=> Glutathione disulfide + NADPH + H+ (R00115, EC 1.8.1.7). Catalysed by glutathione reductase (NADPH): GLR1 (CD36_50830).
- Glutathione => Cys-Gly + L-Glutamate. Glutathione + H2O <=> Cys-Gly + L-Glutamate (R00494, EC 3.4.19.13). Catalysed by gamma-glutamyltranspeptidase / glutathione hydrolase: CD36_00480, CD36_43390.
- Cys-Gly => Glycine + L-Cysteine. Cys-Gly + H2O <=> L-Cysteine + Glycine (R00899, EC 3.4.13.-). Catalysed by Cys-Gly metallodipeptidase DUG1: CD36_53970.
- Glutathione + L-Amino acid => (5-L-Glutamyl)-L-amino acid + Cys-Gly. Glutathione + L-Amino acid <=> Cys-Gly + (5-L-Glutamyl)-L-amino acid (R01262, EC 2.3.2.2). Catalysed by gamma-glutamyltranspeptidase / glutathione hydrolase: CD36_00480, CD36_43390.
- RX + Glutathione => R-S-Glutathione. RX + Glutathione <=> Halide + R-S-Glutathione (R03522, EC 2.5.1.18). Catalysed by glutathione S-transferase: CD36_42860, CD36_83710, CD36_83590, CD36_31940, CD36_19280, CD36_83610, CD36_85600, CD36_46370.
- R-S-Glutathione => R-S-Cysteinylglycine + L-Glutamate. R-S-Glutathione + H2O <=> R-S-Cysteinylglycine + L-Glutamate (R03916, EC 2.3.2.2). Catalysed by gamma-glutamyltranspeptidase / glutathione hydrolase: CD36_00480, CD36_43390.
- R-S-Cysteinylglycine => S-Substituted L-cysteine + Glycine. R-S-Cysteinylglycine + H2O <=> S-Substituted L-cysteine + Glycine (R04951, EC 3.4.13.-). Catalysed by Cys-Gly metallodipeptidase DUG1: CD36_53970.
- Glutathione <=> Cys-Gly + 5-Oxoproline (R11861, EC 4.3.2.7). Catalysed by glutathione-specific gamma-glutamylcyclotransferase: CD36_40120.
- Glutathione => Glutathione disulfide. 2 Glutathione + ROOH <=> Glutathione disulfide + H2O + ROH (R12578, EC 1.11.1.27). Catalysed by glutaredoxin/glutathione-dependent peroxiredoxin: CD36_72490.
- Spermidine => Spermine. S-Adenosylmethioninamine + Spermidine <=> 5'-Methylthioadenosine + Spermine (R02869, EC 2.5.1.22). Catalysed by spermine synthase: CD36_12370.
- Tryparedoxin => Tryparedoxin disulfide. 2'-Deoxyribonucleoside diphosphate + Tryparedoxin disulfide + H2O <=> Ribonucleoside diphosphate + Tryparedoxin (R08363, EC 1.17.4.1). Catalysed by ribonucleoside-diphosphate reductase subunit M1: CD36_17930, CD36_30920; ribonucleoside-diphosphate reductase subunit M2: CD36_17780, CD36_21850.
- Trypanothione => Trypanothione disulfide. 2'-Deoxyribonucleoside diphosphate + Trypanothione disulfide + H2O <=> Ribonucleoside diphosphate + Trypanothione (R08364, EC 1.17.4.1). Catalysed by ribonucleoside-diphosphate reductase subunit M1: CD36_17930, CD36_30920; ribonucleoside-diphosphate reductase subunit M2: CD36_17780, CD36_21850.
- NADP+ => NADPH. Isocitrate + NADP+ <=> 2-Oxoglutarate + CO2 + NADPH + H+ (R00267, EC 1.1.1.42). Catalysed by isocitrate dehydrogenase: CD36_27320, CD36_20310.
- NADP+ => NADPH. 6-Phospho-D-gluconate + NADP+ <=> D-Ribulose 5-phosphate + CO2 + NADPH + H+ (R01528, EC 1.1.1.44). Catalysed by 6-phosphogluconate dehydrogenase: CD36_12850.
- NADP+ => NADPH. beta-D-Glucose 6-phosphate + NADP+ <=> D-Glucono-1,5-lactone 6-phosphate + NADPH + H+ (R02736, EC 1.1.1.363, 1.1.1.49). Catalysed by glucose-6-phosphate 1-dehydrogenase: CD36_08460.
- L-Ornithine => Putrescine. L-Ornithine <=> Putrescine + CO2 (R00670, EC 4.1.1.17). Catalysed by ornithine decarboxylase: CD36_00660.
- Putrescine => Spermidine. S-Adenosylmethioninamine + Putrescine <=> 5'-Methylthioadenosine + Spermidine (R01920, EC 2.5.1.16). Catalysed by spermidine synthase: CD36_21250.
- Cadaverine => Aminopropylcadaverine. S-Adenosylmethioninamine + Cadaverine <=> 5'-Methylthioadenosine + Aminopropylcadaverine (R08359, EC 2.5.1.16). Catalysed by spermidine synthase: CD36_21250.
